Organism: Turneriella parva DSM 21527. Proteins placed by automatic annotation (unreviewed entries).

Sub-pathway: CoA from (R)-pantothenate
Step 1 of 5: pantothenate kinase (EC 2.7.1.33). Genes: coaX (Turpa_1606, I4B4P7)
  (R)-pantothenate + ATP = (R)-4'-phosphopantothenate + ADP + H(+) [RHEA:16373]
Step 4 of 5: pantetheine-phosphate adenylyltransferase (EC 2.7.7.3). Genes: coaD (Turpa_4099, I4BBS5)
  (R)-4'-phosphopantetheine + ATP + H(+) = 3'-dephospho-CoA + diphosphate [RHEA:19801]
Step 5 of 5: dephospho-CoA kinase (EC 2.7.1.24). Genes: coaE (Turpa_4015, I4BBJ2)
  3'-dephospho-CoA + ATP = ADP + CoA + H(+) [RHEA:18245]

Pathway: coenzyme A biosynthesis (cofactor biosynthesis) in Turneriella parva DSM 21527.
